EMBL GEMs Methylophaga aminisulfidivorans MP: Cysteine Metabolism
Organism: Methylophaga aminisulfidivorans MP
15 reactions and 22 genes.
The model file names no subsystems; reactions are grouped by the subsystem or pathway that their identifiers have in BiGG, VMH, KEGG or MetaCyc, so a group may be only a fragment of its pathway.

1. Alanyl aminopeptidase (cys-gly), EC 3.4.13.18
   Cys-Gly + H2O => L-Cysteine + Glycine  (cytosol)
   Genes: WP_007145089.1 or WP_007145493.1 or WP_040576193.1

2. Cysteine synthase  Thiosulfate, EC 2.5.1.47, 2.5.1.49, 4.2.99.8
   O-Acetyl-L-serine + Reduced thioredoxin + Thiosulfate <=> Acetate + L-Cysteine + H+ + Sulfite + Oxidized thioredoxin  (cytosol)
   Genes: WP_040576714.1

3. Cysteine Desulfhydrase, EC 4.4.1.8
   L-Cysteine + H2O => Hydrogen sulfide + Ammonium + Pyruvate  (cytosol)
   Genes: QQL60_RS06965 [WP_007144755_1]

4. Cysteine synthase, EC 2.5.1.65
   O-Acetyl-L-serine + Hydrogen sulfide => Acetate + L-Cysteine + H+  (cytosol)
   Genes: WP_007145682.1 or WP_040576714.1

5. Cysteine desulfurase
   L-Cysteine => L-Alanine + Sulfur  (cytosol)
   Genes: WP_007145089.1

6. Cysteine synthase, EC 2.5.1.47, 2.5.1.65
   O-Acetyl-L-serine + Hydrogen sulfide => Acetate + L-Cysteine  (cytosol)
   Genes: WP_040576714.1

7. Sulfite reductase  NADPH2, EC 1.8.1.2
   5 H+ + 3 NADPH + Sulfite => 3 H2O + Hydrogen sulfide + 3 NADP+  (cytosol)
   Genes: WP_007145620.1 or (WP_007145619.1 and WP_007145620.1)

8. Sulfate adenyltransferase, EC 2.7.7.4
   ATP + GTP + H2O + Sulfate => Adenosine 5'-phosphosulfate + GDP + Phosphate + Diphosphate  (cytosol)
   Genes: WP_007144659.1 or (WP_007146047.1 and cysD [WP_007146048_1])

9. Adenylyl-sulfate kinase, EC 2.7.1.25
   Adenosine 5'-phosphosulfate + ATP => ADP + H+ + 3'-Phosphoadenylyl sulfate  (cytosol)
   Genes: WP_007146587.1 or WP_007146595.1

10. Phosphoadenylyl-sulfate reductase (thioredoxin), EC 1.8.4.8
   3'-Phosphoadenylyl sulfate + Reduced thioredoxin => 2 H+ + Adenosine 3',5'-bisphosphate + Sulfite + Oxidized thioredoxin  (cytosol)
   Genes: trxA [WP_007146622_1] or WP_083821469.1

11. 3',5'-bisphosphate nucleotidase, EC 3.1.3.7
   H2O + Adenosine 3',5'-bisphosphate => AMP + Phosphate  (cytosol)

12. Phosphoadenylyl-sulfate reductase (glutaredoxin), EC 1.8.4.8
   Glutaredoxin (reduced) + 3'-Phosphoadenylyl sulfate => Glutaredoxin (oxidized) + 2 H+ + Adenosine 3',5'-bisphosphate + Sulfite  (cytosol)
   Genes: grxD [WP_007144740_1] or grxC [WP_040576134_1]

13. Serine O-acetyltransferase, EC 2.3.1.30
   Acetyl-CoA + L-Serine <=> O-Acetyl-L-serine + CoA  (cytosol)
   Genes: QQL60_RS03320 [WP_007145501_1] or cysE [WP_007145545_1] or WP_007146576.1 or WP_007146577.1

14. O-acetyl-L-serine sulfhydrylase, EC 2.5.1.47
   O-Acetyl-L-serine + Thiosulfate => Acetate + S-Sulfo-L-cysteine  (cytosol)
   Genes: WP_040576714.1 or WP_083821446.1

15. S-sulfo-L-cysteine sulfite lyase
   2 Reduced glutathione + S-Sulfo-L-cysteine => L-Cysteine + Oxidized glutathione + H+ + Sulfite  (cytosol)